Organism: Lichenibacterium ramalinae. Proteins placed by automatic annotation (unreviewed entries).

Member: anhydro-N-acetylmuramic acid kinase (EC 2.7.1.170). Genes: anmK (D3272_22060, A0A4V1RI35)
  1,6-anhydro-N-acetyl-beta-muramate + ATP + H2O = N-acetyl-D-muramate 6-phosphate + ADP + H(+) [RHEA:24952]

Pathway: 1,6-anhydro-N-acetylmuramate degradation (amino-sugar metabolism) in Lichenibacterium ramalinae.
